L-kynurenine degradation in Jacana jacana

Class: Amino-acid degradation. Proteins placed by automatic annotation (unreviewed entries).

Sub-pathway: kynurenate from L-kynurenine
Step 1 of 2: kynurenine--oxoglutarate transaminase (EC 2.6.1.7); cysteine-S-conjugate beta-lyase (EC 4.4.1.13); kynurenine--glyoxylate transaminase (EC 2.6.1.63). Genes: Kyat3 (JACJAC_R13605, A0A7L2YRS5)
  L-kynurenine + 2-oxoglutarate = kynurenate + L-glutamate + H2O [RHEA:65560]
  an S-substituted L-cysteine + H2O = a thiol + pyruvate + NH4(+) [RHEA:18121]
  L-kynurenine + glyoxylate = kynurenate + glycine + H2O [RHEA:65896]
  3-hydroxy-L-kynurenine + glyoxylate = xanthurenate + glycine + H2O [RHEA:65900]
